Phenylalanine, tyrosine and tryptophan biosynthesis - Maylandia zebra (zebra mbuna)
KEGG pathway mze00400
Organism: Maylandia zebra (zebra mbuna) (Eukaryotes > Animals > Fishes > other Teleostei)
Projected from a reference pathway through KEGG orthologs, so not all of it need apply to this organism.
Class: Metabolism > Amino acid metabolism

Reactions:
* Phenylpyruvate <=> L-Phenylalanine. L-Phenylalanine + 2-Oxoglutarate <=> Phenylpyruvate + L-Glutamate (R00694, EC 2.6.1.1, 2.6.1.5). Catalysed by tyrosine aminotransferase: tat (101484403); aspartate aminotransferase, cytoplasmic: got1 (101464046), got1l1 (101464376), 101479044; aspartate aminotransferase, mitochondrial: 101481020, got2b (112434739).
* 3-(4-Hydroxyphenyl)pyruvate <=> L-Tyrosine. L-Tyrosine + 2-Oxoglutarate <=> 3-(4-Hydroxyphenyl)pyruvate + L-Glutamate (R00734, EC 2.6.1.1, 2.6.1.5). Catalysed by tyrosine aminotransferase: tat; aspartate aminotransferase, cytoplasmic: got1, got1l1, 101479044; aspartate aminotransferase, mitochondrial: 101481020, got2b.
* L-Phenylalanine => Phenylpyruvate. L-Phenylalanine + H2O + Oxygen <=> Phenylpyruvate + Ammonia + Hydrogen peroxide (R00689, EC 1.4.3.2). Catalysed by L-amino-acid oxidase: il4i1 (101470741), 101473683, 101473989, 112431521, 112431528.
* L-Phenylalanine => L-Tyrosine. Tetrahydrobiopterin + L-Phenylalanine + Oxygen <=> Dihydrobiopterin + L-Tyrosine + H2O (R01795, EC 1.14.16.1). Catalysed by phenylalanine-4-hydroxylase: pah (101478105).
* L-Tyrosine => 3-(4-Hydroxyphenyl)pyruvate. L-Tyrosine + H2O + Oxygen <=> 3-(4-Hydroxyphenyl)pyruvate + Ammonia + Hydrogen peroxide (R00729, EC 1.4.3.2). Catalysed by L-amino-acid oxidase: il4i1, 101473683, 101473989, 112431521, 112431528.
